One subsystem of 83262.18 (emmamglass/ProbioticsAndWomensHealth), a genome-scale metabolic model of Mycobacteroides immunogenum: 5 reactions and 15 genes.
The model file names no subsystems; reactions are grouped by the subsystem or pathway that their identifiers have in BiGG, VMH, KEGG or MetaCyc, so a group may be only a fragment of its pathway.
Identifiers like rha:RHA1_ro11170 are KEGG genes, often of other species, which seem to stand in for this genome's matching genes.

1. Alcohol:Nad+ Oxidoreductase, EC 1.1.1.1
   (2-Naphthyl)methanol + NAD ⇌ 2-Naphthaldehyde + NADH + H+  (cytosol)
   Genes: rha:RHA1_ro11170 or mab:MAB_0983c or mit:OCO_22960 or nfa:NFA_35620 or rrz:CS378_05535 or miz:BAB75_25760 or rha:RHA1_ro02684 or atu:Atu5240 or efa:EF0111 or mdx:BTO20_12475

2. 1-Hydroxymethylnaphthalene:Nad+ Oxidoreductase, EC 1.1.1.1
   1-Naphthalenemethanol + NAD ⇌ 1-Naphthaldehyde + NADH + H+  (cytosol)
   Genes: rha:RHA1_ro11170 or mab:MAB_0983c or mit:OCO_22960 or nfa:NFA_35620 or rrz:CS378_05535 or miz:BAB75_25760 or rha:RHA1_ro02684 or atu:Atu5240 or efa:EF0111 or mdx:BTO20_12475

3. Salicylate,Nadh:Oxygen Oxidoreductase (1-Hydroxylating,Decarboxylating), EC 1.14.13.1
   m-Cresotic acid + NADH + O2 + 2 H+ → 4-Methylcatechol + H2O + NAD + CO2  (cytosol)
   Genes: cid:P73_3884 or bgq:X265_37745 or miz:BAB75_05645 or pig:EGT29_00785 or miz:BAB75_17745

4. Salicylate,Nadh:Oxygen Oxidoreductase (1-Hydroxylating,Decarboxylating), EC 1.14.13.1
   3-Methylsalicylate + NADH + O2 + 2 H+ → 3-Methylcatechol + H2O + NAD + CO2  (cytosol)
   Genes: cid:P73_3884 or bgq:X265_37745 or miz:BAB75_05645 or pig:EGT29_00785 or miz:BAB75_17745

5. Salicylate,Nadh:Oxygen Oxidoreductase (1-Hydroxylating,Decarboxylating), EC 1.14.13.1
   4-Hydroxymethylsalicylate + NADH + O2 + 2 H+ → 4-Hydroxymethylcatechol + H2O + NAD + CO2  (cytosol)
   Genes: cid:P73_3884 or bgq:X265_37745 or miz:BAB75_05645 or pig:EGT29_00785 or miz:BAB75_17745

Subsystem: Naphthalene degradation